Ubiquinone and other terpenoid-quinone biosynthesis - Leucobacter insecticola
KEGG pathway lins00130
Organism: Leucobacter insecticola (Prokaryotes > Bacteria > Actinomycetota > Leucobacter)
Genes are placed on KEGG's reference pathway by orthology. The organism may not use every step.
Class: Metabolism > Metabolism of cofactors and vitamins

Ubiquinone (UQ), also called coenzyme Q, and plastoquinone (PQ) are electron carriers in oxidative phosphorylation and photosynthesis, respectively. The quinoid nucleus of ubiquinone is derived from the shikimate pathway; 4-hydroxybenzoate is directly formed from chorismate in bacteria, while it can be formed from either chorismate or tyrosine in yeast. The following biosynthesis of terpenoid moiety involves reactions of prenylation, decarboxylation, and three hydroxylations alternating with three methylations. The order of these reactions are somewhat different between bacteria and yeast. Phylloquinone (vitamin K1), menaquinone (vitamin K2), and tocopherol (vitamin E) are fat-soluble vitamins. Phylloquinone is a compound present in all photosynthetic plants serving as a cofactor for photosystem I-mediated electron transport. Menaquinone is an obligatory component of the electron-transfer pathway in bacteria.

## Menaquinone biosynthesis, chorismate (+ polyprenyl-PP) => menaquinol (module M00116, partly present)
Step 1: Chorismate <=> Isochorismate (R01717, EC 5.4.4.2). Catalysed by menaquinone-specific isochorismate synthase: G7067_03895.
Step 2: Isochorismate => 2-Succinyl-5-enolpyruvyl-6-hydroxy-3-cyclohexene-1-carboxylate. Isochorismate + 2-Oxoglutarate <=> 2-Succinyl-5-enolpyruvyl-6-hydroxy-3-cyclohexene-1-carboxylate + CO2 (R08165, EC 2.2.1.9). Catalysed by 2-succinyl-5-enolpyruvyl-6-hydroxy-3-cyclohexene-1-carboxylate synthase: menD (G7067_03860).
Step 3: 2-Succinyl-5-enolpyruvyl-6-hydroxy-3-cyclohexene-1-carboxylate => (1R,6R)-6-Hydroxy-2-succinylcyclohexa-2,4-diene-1-carboxylate. Reaction R08166. No gene is listed for this step.
Step 4: (1R,6R)-6-Hydroxy-2-succinylcyclohexa-2,4-diene-1-carboxylate => 2-Succinylbenzoate. Reaction R04031. No gene is listed for this step.
Step 5: 2-Succinylbenzoate => 2-Succinylbenzoyl-CoA. ATP + 2-Succinylbenzoate + CoA <=> AMP + Diphosphate + 2-Succinylbenzoyl-CoA (R04030, EC 6.2.1.26). Catalysed by o-succinylbenzoate---CoA ligase: G7067_03815.
Step 6: 2-Succinylbenzoyl-CoA <=> 1,4-Dihydroxy-2-naphthoyl-CoA. Reaction R07263. No gene is listed for this step.
Step 7: 1,4-Dihydroxy-2-naphthoyl-CoA => 1,4-Dihydroxy-2-naphthoate. 1,4-Dihydroxy-2-naphthoyl-CoA + H2O <=> 1,4-Dihydroxy-2-naphthoate + CoA (R07262, EC 3.1.2.28). Catalysed by 1,4-dihydroxy-2-naphthoyl-CoA hydrolase: G7067_08330.
Step 8: 1,4-Dihydroxy-2-naphthoate + all-trans-Polyprenyl diphosphate => Demethylmenaquinol. all-trans-Polyprenyl diphosphate + 1,4-Dihydroxy-2-naphthoate <=> Demethylmenaquinol + Diphosphate + CO2 (R10757, EC 2.5.1.74). Catalysed by 1,4-dihydroxy-2-naphthoate polyprenyltransferase: G7067_03820.
Step 9: Demethylmenaquinol => Menaquinol. Demethylmenaquinol + S-Adenosyl-L-methionine <=> Menaquinol + S-Adenosyl-L-homocysteine (R09736, EC 2.1.1.163). Catalysed by demethylmenaquinone methyltransferase / 2-methoxy-6-polyprenyl-1,4-benzoquinol methylase: ubiE (G7067_01340).

## Further reactions
  2-Methoxy-6-all-trans-polyprenyl-1,4-benzoquinol => 5-Methoxy-2-methyl-3-(all-trans-polyprenyl)benzene-1,4-diol. S-Adenosyl-L-methionine + 2-Methoxy-6-all-trans-polyprenyl-1,4-benzoquinol <=> S-Adenosyl-L-homocysteine + 5-Methoxy-2-methyl-3-(all-trans-polyprenyl)benzene-1,4-diol (R09737, EC 2.1.1.201). Catalysed by demethylmenaquinone methyltransferase / 2-methoxy-6-polyprenyl-1,4-benzoquinol methylase: ubiE.
  2-Polyprenyl-6-methoxy-1,4-benzoquinone + S-Adenosyl-L-methionine <=> 2-Polyprenyl-3-methyl-6-methoxy-1,4-benzoquinone + S-Adenosyl-L-homocysteine (R08774). Catalysed by demethylmenaquinone methyltransferase / 2-methoxy-6-polyprenyl-1,4-benzoquinol methylase: ubiE.

## Compounds on the reference map, across all species
L-Tyrosine; 4-Hydroxybenzoate; p-Coumaroyl-CoA; Chorismate; Geranyl diphosphate; Geranylgeranyl diphosphate; Ubiquinol; trans-Cinnamate; Homogentisate; 4-Coumarate; Menaquinone; Isochorismate; 3-(4-Hydroxyphenyl)pyruvate; Phylloquinone; alpha-Tocopherol; gamma-Tocopherol; 2-Succinylbenzoate; 4-Hydroxybenzoyl-CoA; 2-Succinylbenzoyl-CoA; Phylloquinol; 1,4-Dihydroxy-2-naphthoate; (R)-3-(4-Hydroxyphenyl)lactate; 4-(beta-D-Glucosyloxy)benzoate; all-trans-Nonaprenyl diphosphate; Phytyl diphosphate; 2-Polyprenylphenol; (1R,6R)-6-Hydroxy-2-succinylcyclohexa-2,4-diene-1-carboxylate; Menaquinol; all-trans-Polyprenyl diphosphate; 4-Hydroxy-3-polyprenylbenzoate; Vitamin K1 epoxide; Spirodilactone; Geranylhydroquinone; 2-Phytyl-1,4-naphthoquinone; delta-Tocopherol; beta-Tocopherol; alpha-Tocotrienol; beta-Tocotrienol; gamma-Tocotrienol; delta-Tocotrienol; 1,4-Dihydroxy-2-naphthoyl-CoA; 2-Methyl-6-phytylquinol; 2,3-Dimethyl-5-phytylquinol; 2-Succinyl-5-enolpyruvyl-6-hydroxy-3-cyclohexene-1-carboxylate; Plastoquinol-9; Futalosine; Dehypoxanthine futalosine; Cyclic dehypoxanthine futalosine; 1,4-Dihydroxy-6-naphthoate; Shikonin; 2-Polyprenyl-6-hydroxyphenol; 2-Polyprenyl-6-methoxyphenol; 3,4-Dihydroxy-5-polyprenylbenzoate; 3-Methoxy-4-hydroxy-5-polyprenylbenzoate; 2-Methyl-6-solanyl-1,4-benzoquinol; Geranyl-hydroxybenzoate; 3''-Hydroxy-geranylhydroquinone; Deoxyshikonin; Dihydroechinofuran; Dihydroshikonofuran; Demethylmenaquinol; 2-Methoxy-6-all-trans-polyprenyl-1,4-benzoquinol; 5-Methoxy-2-methyl-3-(all-trans-polyprenyl)benzene-1,4-diol; 2,3-Epoxymenaquinone; 6-Geranylgeranyl-2-methylbenzene-1,4-diol; 6-Geranylgeranyl-2,3-dimethylbenzene-1,4-diol; 3-[(1-Carboxyvinyl)oxy]benzoate; 6-Amino-6-deoxyfutalosine; Demethylphylloquinol; 3-Demethylubiquinol; 2-Carboxy-1,4-naphthoquinone

## Related pathways
  Oxidative phosphorylation; Phenylalanine, tyrosine and tryptophan biosynthesis; Terpenoid backbone biosynthesis
